Progressive Diaphyseal Dysplasia 1
Mus musculus, Rat Genome Database disease ontology annotations

Identifier: DOID:9007332
Synonyms: DPD1
Parent terms: is a Camurati-Engelmann disease
Evidence codes: ISO sequence orthology

Genes annotated directly (1):
- Tgfb1 (transforming growth factor, beta 1): ISO from ClinVar PMID:25741868
